Organism: Oenanthe oenanthe. Proteins placed by automatic annotation (unreviewed entries).

Member: diphosphomevalonate decarboxylase (EC 4.1.1.33). Genes: Mvd (OENOEN_R05034, A0A7L1ER42)
  (R)-5-diphosphomevalonate + ATP = isopentenyl diphosphate + ADP + CO2 + phosphate [RHEA:23732]
Member: 7-dehydrocholesterol reductase (EC 1.3.1.21). Genes: Dhcr7 (OENOEN_R05717, A0A7L1DU84)
  cholesterol + NADP(+) = 7-dehydrocholesterol + NADPH + H(+) [RHEA:23984]
  7-dehydrodesmosterol + NADPH + H(+) = desmosterol + NADP(+) [RHEA:46740]
Member: Delta(14)-sterol reductase (EC 1.3.1.70). Genes: Lbr (OENOEN_R12212, A0A7L1E6M2)
  5alpha-cholest-8,14-dien-3beta-ol + NADPH + H(+) = 5alpha-cholest-8-en-3beta-ol + NADP(+) [RHEA:46456]
  4,4-dimethyl-8,14-cholestadien-3beta-ol + NADPH + H(+) = 4,4-dimethyl-5alpha-cholest-8-en-3beta-ol + NADP(+) [RHEA:46812]
  4,4-dimethyl-5alpha-cholesta-8,24-dien-3beta-ol + NADP(+) = 4,4-dimethyl-5alpha-cholesta-8,14,24-trien-3beta-ol + NADPH + H(+) [RHEA:18561]

Pathway: cholesterol biosynthesis (steroid biosynthesis) in Oenanthe oenanthe.
